Organism: Rattus norvegicus (translated from human by orthology)
Modification: phosphorylation

Substrates and sites (the sources may list a subunit or partner of the modifying enzyme):
1. Cdk1: Thr161 [dbPTM; PMID 16565220, 17924679, 18220336, 18691976, 19369195, 19690332, 20360007]
2. Cdk2: Thr160 [HPRD, KEA, PhosphoSite, REACH, RLIMS-P, SIGNOR, Sparser, dbPTM, phosphoELM; PMID 14597612, 18452278, 18767875, 20068231, 10085115, 11113184, 11532001, 15302935, 15671017, 8393783, 8443411, 93010995, 11840777, 14551212, 19056339, 25271736, 25788262, 7880532, 8069918, 9244189, 1396589, 16325401, 17095507, 17192257, 17570665, 19690332, 20147522, 20360007, 21565702]

Enzyme: A0A0G2KAB1